One subsystem of Gut microbiome atlas model msp_0181, a genome-scale metabolic model of unclassified Marvinbryantia (metagenomic species pangenome msp_0181): 13 reactions.
The model file names no subsystems; reactions are grouped by the subsystem or pathway that their identifiers have in BiGG, VMH, KEGG or MetaCyc, so a group may be only a fragment of its pathway.

- ATP + PRPP -> PPi + Phosphoribosyl-ATP in the cytosol. 1-(5-Phospho-D-ribosyl)-ATP:pyrophosphate phosphoribosyl-transferase (EC 2.4.2.17), no gene assigned.
- H2O + Phosphoribosyl-ATP -> PPi + Phosphoribosyl-AMP in the cytosol. Phosphoribosyl-ATP pyrophosphohydrolase (EC 3.6.1.31), no gene assigned.
- H2O + Phosphoribosyl-AMP <-> phosphoribosylformiminoaicar-phosphate in the cytosol. 1-(5-phospho-D-ribosyl)-AMP 1,6-hydrolase (EC 3.5.4.19), no gene assigned.
- phosphoribosylformiminoaicar-phosphate <-> phosphoribulosylformimino-AICAR-phosphate in the cytosol. N-(5'-Phospho-D-ribosylformimino)-5-amino-1- (EC 5.3.1.16), no gene assigned.
- L-Glutamine + phosphoribulosylformimino-AICAR-phosphate -> L-Glutamate + H+ + D-erythro-imidazol-glycerol-phosphate + AICAR in the cytosol. Imidazole-glycerol-3-phosphate synthase (EC 2.4.2.-, 4.1.3.-, 4.3.2.10), no gene assigned.
- L-Glutamate + 5-Formiminotetrahydrofolate <-> Tetrahydrofolate + N-Formimino-L-glutamate in the cytosol. 5-Formiminotetrahydrofolate:L-glutamate N-formiminotransferase (EC 2.1.2.5), no gene assigned.
- 2-Oxoglutarate + L-histidinol-phosphate <-> L-Glutamate + imidazole acetol-phosphate in the cytosol. 5-Amino-2-oxopentanoate:2-oxoglutarate aminotransferase (EC 2.6.1.9), no gene assigned.
- D-erythro-imidazol-glycerol-phosphate -> H2O + imidazole acetol-phosphate in the cytosol. D-erythro-1-(Imidazol-4-yl)glycerol 3-phosphate hydro-lyase (EC 4.2.1.19), no gene assigned.
- ATP + beta-Alanine + L-Histidine -> PPi + AMP + Carnosine in the cytosol. L-Histidine:beta-alanine ligase (AMP-forming) (EC 6.3.2.11), no gene assigned.
- H2O + 4-Imidazolone-5-propanoate -> N-Formimino-L-glutamate in the cytosol. 4-imidazolone-5-propanoate amidohydrolase (EC 3.5.2.7), no gene assigned.
- H2O + L-histidinol-phosphate -> Phosphate + H+ + L-Histidinol in the cytosol. L-Histidinol-phosphate phosphohydrolase (EC 3.1.3.15), no gene assigned.
- ATP + beta-Alanine + 1-Methylhistidine -> PPi + AMP + Anserine in the cytosol. N(pai)-Methyl-L-histidine:beta-alanine ligase (AMP-forming) (EC 3.4.13.20, 6.3.2.11), no gene assigned.
- H2O + NAD + Imidazole acetaldehyde -> NADH + 2 H+ + 4-Imidazoleacetate in the cytosol. Imidazole acetaldehyde:NAD+ oxidoreductase (EC 1.2.1.3), no gene assigned.

Subsystem: Histidine metabolism